Clusters of the STRING functional association network
Organism: Riemerella anatipestifer
Each line gives the genes, then the name.

pnp, rnr, rho, rne, AB406_2307 -> Ribosomal protein S1-like RNA-binding domain, and Cold shock domain
kmo, AB406_0096, AB406_0097, AB406_0098, AB406_0099, catD, AB406_0107, AB406_0108, kmo-2, AB406_0110, AB406_0111, AB406_0112, AB406_0551, hpd, AB406_0555, AB406_0556, AB406_0590, AB406_1335, AB406_1336, AB406_1337, AB406_1338, hmgA, AB406_1813, AB406_1814, AB406_1815, hpxO, AB406_1862, AB406_1863, AB406_1891, AB406_1892, AB406_2084, ysdC -> Mostly uncharacterized, incl. Aromatic amino acid family catabolic process, and Aminopeptidase activity
kmo, AB406_0096, AB406_0097, AB406_0098, AB406_0099, catD, AB406_0107, AB406_0108, kmo-2, AB406_0110, AB406_0111, AB406_0112, AB406_0590, AB406_1813, AB406_1814, AB406_1815, hpxO, AB406_1862, AB406_1863 -> Mixed, incl. FAD binding, and Peptidase M24
kmo, catD, AB406_0107, AB406_0108, kmo-2, AB406_0110, AB406_0111, AB406_0112, AB406_0590, hpxO, AB406_1862, AB406_1863 -> Mixed, incl. FAD binding, and Peptidase M24
kmo, catD, AB406_0107, AB406_0108, kmo-2, AB406_0590 -> Mixed, incl. Amine catabolic process, and Peptidase M24
AB406_0551, hpd, AB406_0555, AB406_0556, hmgA -> Styrene degradation, and Lipocalin-like domain
AB406_1613, speA, AB406_1615, AB406_1616, AB406_1617, AB406_1618 -> Mixed, incl. Ureohydrolase, and Mannosylation
AB406_0700, minD, dctA, AB406_0703, AB406_0704, acm, erpA, sufB, AB406_1027, AB406_1028, nlpE, hiuH, AB406_1031, sufC, sufD, AB406_1128, AB406_1129, AB406_1130, csd, AB406_1269, AB406_1270, AB406_1294, AB406_1380, paaD, AB406_1385, spmA, hepA, hiuH-2, AB406_1818, AB406_1819, hiuH-3, AB406_1821, AB406_1822, hiuH-4, AB406_1824, AB406_1825, hiuH-5, AB406_1827, ykgB, AB406_1829, AB406_1830, AB406_1831, sglT, cvfB, hiuH-6, AB406_2132, AB406_2133 -> Mixed, incl. Cobalamin metabolic process, and Iron-sulfur cluster assembly
erpA, sufB, AB406_1027, AB406_1028, nlpE, hiuH, AB406_1031, sufC, sufD, csd, AB406_1269, AB406_1270, AB406_1294, AB406_1380, paaD, AB406_1385, spmA, hepA, hiuH-2, AB406_1818, AB406_1819, hiuH-3, AB406_1821, AB406_1822, hiuH-4, AB406_1824, AB406_1825, hiuH-5, AB406_1827, ykgB, AB406_1829, AB406_1830, AB406_1831, sglT, hiuH-6, AB406_2132, AB406_2133 -> Mixed, incl. Cobalamin metabolic process, and Hydroxyisourate hydrolase activity
hiuH, hiuH-2, AB406_1818, AB406_1819, hiuH-3, AB406_1821, AB406_1822, hiuH-4, AB406_1824, AB406_1825, hiuH-5, AB406_1827, ykgB, AB406_1829, AB406_1830, AB406_1831, sglT, hiuH-6, AB406_2132, AB406_2133 -> Cobalamin metabolic process, and Hydroxyisourate hydrolase activity
AB406_1818, AB406_1819, hiuH-3, AB406_1821, AB406_1822, hiuH-4, AB406_1824, AB406_1825, hiuH-5, AB406_1827, ykgB, AB406_1829, AB406_1830, AB406_1831, sglT -> Cobalamin metabolic process, and Hydroxyisourate hydrolase activity
AB406_1818, AB406_1819, hiuH-3, AB406_1821, AB406_1822, hiuH-4 -> Cobalamin metabolic process, and Hydroxyisourate hydrolase activity
ykgB, AB406_1829, AB406_1830, AB406_1831, sglT -> Mixed, incl. Response to reactive oxygen species, and Corrinoid adenosyltransferase PduO/GlcC-like
hiuH, hiuH-2, hiuH-6, AB406_2132, AB406_2133 -> Purine metabolism, and Transthyretin
erpA, sufB, AB406_1027, AB406_1028, nlpE, AB406_1031, sufC, sufD, csd, AB406_1269, AB406_1270, AB406_1294, AB406_1380, paaD, AB406_1385, spmA, hepA -> Mixed, incl. Iron-sulfur cluster assembly, and Sulfate transport
AB406_0001, dnaK, clpX, dnaJ, grpE, dnaJ-2, clpB, mucD, lon2, aarA, clpC, ftsH3, AB406_1131, AB406_1157, groS1, groL, AB406_1922, AB406_2134, clpP-2 -> Protein folding, and ATP-dependent peptidase activity
erpA, sufB, AB406_1027, AB406_1028, nlpE, AB406_1031, sufC, sufD, csd, AB406_1294, paaD -> Mixed, incl. Iron-sulfur cluster assembly, and Sulfate transport
sufB, sufC, sufD, csd, paaD -> SUF system FeS cluster assembly, SufBD, and Cysteine desulfurase
AB406_1269, AB406_1270, AB406_1380, AB406_1385, spmA, hepA -> Mixed, incl. Nucleoside recognition, and ABC transporter transmembrane region
dnaK, clpX, dnaJ, grpE, dnaJ-2, clpB, lon2, clpC, groS1, groL, clpP-2 -> Protein folding, and ATP-dependent peptidase activity
AB406_0700, minD, dctA, AB406_0703, AB406_0704, acm -> Mixed, incl. Iron-sulfur cluster assembly, and Bacterial SH3 domain homologues
AB406_0223, AB406_0224, AB406_0225, AB406_0226, AB406_0227, xerD, AB406_0229, AB406_0231, AB406_0232, dac, dapE, yiaD, AB406_0257, AB406_0258, AB406_0259, AB406_0260, AB406_0261, AB406_0361, AB406_0362, AB406_0375, AB406_0376, AB406_0377, AB406_0378, AB406_0379, AB406_0380, AB406_0381, AB406_0382, AB406_0383, AB406_0384, AB406_0385, AB406_0386, AB406_0387, AB406_0414, AB406_0415, AB406_0416, AB406_0417, AB406_0418, AB406_0419, AB406_0421, AB406_0422, AB406_0423, AB406_0424, AB406_0425, AB406_0426, AB406_0427, AB406_0428, AB406_0429, AB406_0430, mutS2, yugI, AB406_0567, ydjM, xerD-6, AB406_1917, AB406_1918, AB406_1919, AB406_1920, agaD -> Mostly uncharacterized, incl. DNA integration, and Helix-turn-helix domain
AB406_0223, AB406_0224, AB406_0225, AB406_0226, AB406_0227, xerD, AB406_0229, AB406_0231, AB406_0232, dac, dapE, yiaD, AB406_0257, AB406_0258, AB406_0259, AB406_0260, AB406_0261, AB406_0361, AB406_0362, AB406_0375, AB406_0376, AB406_0377, AB406_0378, AB406_0379, AB406_0380, AB406_0381, AB406_0382, AB406_0383, AB406_0384, AB406_0385, AB406_0386, AB406_0387, AB406_0430, AB406_0567, ydjM, xerD-6, AB406_1917, AB406_1918, AB406_1919, AB406_1920, agaD -> Mostly uncharacterized, incl. DNA integration, and Helix-turn-helix domain
dapE, yiaD, AB406_0257, AB406_0258, AB406_0259, AB406_0260, AB406_0261, AB406_0361, AB406_0362, AB406_0375, AB406_0376, AB406_0377, AB406_0378, AB406_0379, AB406_0380, AB406_0381, AB406_0382, AB406_0383, AB406_0384, AB406_0385, AB406_0386, AB406_0387, AB406_0430, AB406_0567, agaD -> Mostly uncharacterized, incl. DNA integration, and Fibronectin type III
AB406_0258, AB406_0361, AB406_0362, AB406_0375, AB406_0376, AB406_0377, AB406_0378, AB406_0379, AB406_0380, AB406_0381, AB406_0382, AB406_0383, AB406_0384, AB406_0385, AB406_0386, AB406_0387, AB406_0430, agaD -> Mostly uncharacterized, incl. DNA integration, and Fibronectin type III
AB406_0376, AB406_0377, AB406_0378, AB406_0379, AB406_0380, AB406_0381, AB406_0382, AB406_0384, AB406_0385, AB406_0386, AB406_0387 -> Uncharacterized
AB406_0380, AB406_0381, AB406_0382, AB406_0384, AB406_0385 -> Uncharacterized
dnaK, dnaJ, grpE, groS1, groL -> Chaperone
AB406_0258, AB406_0375, AB406_0383, AB406_0430, agaD -> Mixed, incl. Fibronectin type III, and Chromosome condensation
dapE, AB406_0257, AB406_0259, AB406_0260, AB406_0261 -> Mixed, incl. Peptidase dimerisation domain, and rRNA methylation
AB406_0223, AB406_0224, AB406_0225, AB406_0226, AB406_0227, xerD, AB406_0229, AB406_0231, AB406_0232, dac, ydjM, xerD-6, AB406_1917, AB406_1918, AB406_1919, AB406_1920 -> Mixed, incl. Helix-turn-helix domain, and DNA replication, synthesis of RNA primer
AB406_0223, AB406_0225, AB406_0226, AB406_0227, xerD, AB406_0229 -> Helix-turn-helix domain, and DNA replication, synthesis of RNA primer
ydjM, xerD-6, AB406_1917, AB406_1918, AB406_1919, AB406_1920 -> Mixed, incl. CHC2 zinc finger, and Integrase, catalytic domain
AB406_0414, AB406_0415, AB406_0416, AB406_0417, AB406_0418, AB406_0419, AB406_0421, AB406_0422, AB406_0423, AB406_0424, AB406_0425, AB406_0426, AB406_0427, AB406_0428, AB406_0429 -> Mostly uncharacterized, incl. Type I restriction enzyme R protein N terminus (HSDR_N), and Response to inorganic substance
AB406_0422, AB406_0423, AB406_0424, AB406_0425, AB406_0426, AB406_0427, AB406_0428, AB406_0429 -> Mixed, incl. Type I restriction enzyme R protein N terminus (HSDR_N), and Response to inorganic substance
AB406_0414, AB406_0415, AB406_0416, AB406_0417, AB406_0418 -> Mixed, incl. ATP-dependent activity
AB406_0017, AB406_0018, AB406_0019, AB406_0020, AB406_0021, AB406_0022, AB406_0023, AB406_0024, AB406_0025, AB406_0026, AB406_0027, AB406_0028, AB406_0029, AB406_0030, AB406_0031, AB406_0032, AB406_0033, AB406_0034, AB406_0035, AB406_0036, AB406_0037, AB406_0038, AB406_0039, AB406_0060, AB406_0061, AB406_0148, AB406_0220, AB406_0221, AB406_0222, AB406_0282, AB406_0587, AB406_0588, hindIIIM, AB406_0592, fokIM, rocA, AB406_0961, AB406_0962, AB406_0963, AB406_0964, AB406_0974, AB406_0979, AB406_1118, AB406_1119, AB406_1120, hemR, pip -> Mostly uncharacterized, incl. DNA-methyltransferase activity, and Arginine and proline metabolism
AB406_0017, AB406_0018, AB406_0019, AB406_0020, AB406_0021, AB406_0022, AB406_0023, AB406_0024, AB406_0025, AB406_0026, AB406_0027, AB406_0028, AB406_0029, AB406_0030, AB406_0031, AB406_0032, AB406_0033, AB406_0034, AB406_0035, AB406_0036, AB406_0037, AB406_0038, AB406_0039, AB406_0060, AB406_0061, AB406_0220, AB406_0221, AB406_0222, AB406_0282, AB406_0961, AB406_0962, AB406_0963, AB406_0964, AB406_0974, AB406_0979, AB406_1118, AB406_1119, AB406_1120, hemR -> Mostly uncharacterized, incl. Tyrosinase activity, and Putative DNA-binding protein, HU-related
AB406_0018, AB406_0019, AB406_0020, AB406_0021, AB406_0022, AB406_0023, AB406_0024, AB406_0025, AB406_0026, AB406_0027, AB406_0028, AB406_0029, AB406_0030, AB406_0031, AB406_0032, AB406_0033, AB406_0034, AB406_0035, AB406_0036, AB406_0037, AB406_0038, AB406_0039, AB406_0220, AB406_0221, AB406_0222, AB406_0282, AB406_0974, AB406_0979, AB406_1118, AB406_1119, AB406_1120, hemR -> Mostly uncharacterized, incl. Tyrosinase activity, and Extracellular region
AB406_0022, AB406_0024, AB406_0025, AB406_0026, AB406_0027, AB406_0028, AB406_0029, AB406_0030, AB406_0031, AB406_0032, AB406_0033, AB406_0034, AB406_0035, AB406_0036, AB406_0037, AB406_0038, AB406_0039 -> Mostly uncharacterized, incl. Phage Mu protein F like protein, and Phage virion morphogenesis family
